Phospholipid metabolism in Garciella nitratireducens DSM 15102

Class: Lipid metabolism. Proteins placed by automatic annotation (unreviewed entries).

Member: acyl phosphate:glycerol-3-phosphate acyltransferase (EC 2.3.1.275). Genes: plsY (SAMN02745973_00980, A0A1T4LIZ3)
  an acyl phosphate + sn-glycerol 3-phosphate = a 1-acyl-sn-glycero-3-phosphate + phosphate [RHEA:34075]
Member: phosphate acyltransferase (EC 2.3.1.274). Genes: plsX (SAMN02745973_00207, A0A1T4JYS4)
  a fatty acyl-[ACP] + phosphate = an acyl phosphate + holo-[ACP] [RHEA:42292]
